L-homocysteine biosynthesis in Nocardiopsis mwathae

Class: Amino-acid biosynthesis. Proteins placed by automatic annotation (unreviewed entries).

Sub-pathway: L-homocysteine from S-adenosyl-L-homocysteine
Step 1 of 1: adenosylhomocysteinase (EC 3.13.2.1). Genes: ahcY (HNR23_000185, A0A7W9YDD9), ahcY (HNR23_000186, A0A7W9YF49)
  S-adenosyl-L-homocysteine + H2O = L-homocysteine + adenosine [RHEA:21708]
